MapMan bin: Protein modification > phosphorylation > TKL protein kinase superfamily > protein kinase (CrlRLK1)
Species: Physcomitrium patens
Database: MapMan bin assignment (PLAZA 5.0)
Identifier: 18.4.1.16
Parent bin: Protein modification > phosphorylation > TKL protein kinase superfamily

Genes assigned to this bin (6):
- LOC112273293 (receptor-like protein kinase THESEUS 1)
- LOC112273503 (receptor-like protein kinase THESEUS 1)
- LOC112286292 (receptor-like protein kinase THESEUS 1)
- LOC112286666 (receptor-like protein kinase THESEUS 1)
- LOC141045781 (receptor-like protein kinase THESEUS 1)
- Pp3c11_6870
